Aromatic amino acid biosynthesis in Salinilacihabitans rarus AD-4

Genome GCF_024296665.1 (Euryarchaeota); 15 of 23 orthologous groups present.

- AroD, 3-dehydroquinate dehydratase (COG0710; EC 4.2.1.10): NKG98_RS16805 (WP_254767284.1, 245 aa)
  3-dehydroquinate = 3-dehydroshikimate + H2O
- AroE, Shikimate 5-dehydrogenase (COG0169; EC 1.1.1.25): NKG98_RS16450 (WP_254767218.1, 266 aa)
  shikimate + NADP(+) = 3-dehydroshikimate + NADPH + H(+)
- AroK2, Archaeal shikimate kinase (COG1685; EC 2.7.1.71): NKG98_RS05210 (WP_254768601.1, 290 aa)
  shikimate + ATP = 3-phosphoshikimate + ADP + H(+)
- AroA, 5-enolpyruvylshikimate-3-phosphate synthase (COG0128; EC 2.5.1.19): NKG98_RS18450 (WP_254767592.1, 430 aa)
  3-phosphoshikimate + phosphoenolpyruvate = 5-O-(1-carboxyvinyl)-3-phosphoshikimate + phosphate
- AroC, Chorismate synthase (COG0082; EC 4.2.3.5): NKG98_RS18465 (WP_254767595.1, 384 aa)
  5-O-(1-carboxyvinyl)-3-phosphoshikimate = chorismate + phosphate
- PheA, Chorismate mutase (COG1605; EC 5.4.99.5): NKG98_RS05205 (WP_254768600.1, 107 aa)
  chorismate = prephenate
- PheA2, Prephenate dehydratase (COG0077; EC 4.2.1.51): NKG98_RS13525 (WP_254766446.1, 268 aa)
  prephenate + H(+) = 3-phenylpyruvate + CO2 + H2O
- TyrA, Prephenate dehydrogenase (COG0287; EC 1.3.1.12): NKG98_RS18390 (WP_254767581.1, 272 aa)
  prephenate + NAD(+) = 3-(4-hydroxyphenyl)pyruvate + CO2 + NADH
- TrpE, Anthranilate/para-aminobenzoate synthases component I (COG0147): NKG98_RS07045 (WP_254768951.1, 554 aa), NKG98_RS16460 (WP_254767220.1, 507 aa)
- PabA, Anthranilate/para-aminobenzoate synthase component II (glutamine amidotransferase) (COG0512): NKG98_RS07050 (WP_254768952.1, 206 aa), NKG98_RS16465 (WP_254767221.1, 216 aa)
- TrpD, Anthranilate phosphoribosyltransferase glycosyltransferase domain (COG0547; EC 2.4.2.18): NKG98_RS07035 (WP_254768949.1, 336 aa), NKG98_RS15850 (WP_254767065.1, 354 aa)
  N-(5-phospho-beta-D-ribosyl)anthranilate + diphosphate = 5-phospho-alpha-D-ribose 1-diphosphate + anthranilate
- TrpF, Phosphoribosylanthranilate isomerase (COG0135; EC 5.3.1.24): NKG98_RS07040 (WP_254768950.1, 219 aa)
  N-(5-phospho-beta-D-ribosyl)anthranilate = 1-(2-carboxyphenylamino)-1-deoxy-D-ribulose 5-phosphate
- TrpC, Indole-3-glycerol phosphate synthase (COG0134; EC 4.1.1.48): NKG98_RS16740 (WP_254767272.1, 257 aa)
  1-(2-carboxyphenylamino)-1-deoxy-D-ribulose 5-phosphate + H(+) = (1S,2R)-1-C-(indol-3-yl)glycerol 3-phosphate + CO2 + H2O
- TrpA, Tryptophan synthase alpha chain (COG0159; EC 4.2.1.20): NKG98_RS16750 (WP_254767273.1, 300 aa)
  (1S,2R)-1-C-(indol-3-yl)glycerol 3-phosphate + L-serine = D-glyceraldehyde 3-phosphate + L-tryptophan + H2O
- TrpB, Tryptophan synthase beta chain (COG0133; EC 4.2.1.20): NKG98_RS09870 (WP_254765754.1, 384 aa), NKG98_RS16745 (WP_256558434.1, 415 aa)
  (1S,2R)-1-C-(indol-3-yl)glycerol 3-phosphate + L-serine = D-glyceraldehyde 3-phosphate + L-tryptophan + H2O
Not found in this genome: AroGA (COG2876), AroG1 (COG0722), AroG2 (COG3200), AroB (COG0337), AroQ (COG0757), AroK (COG0703), AroH (COG4401), TrpB2 (COG1350)
